A KEGG organism pathway
Organism: Leptosomus discolor (cuckoo roller) (Eukaryotes > Animals > Birds > other Telluraves)
Projected from a reference pathway through KEGG orthologs, so not all of it need apply to this organism.

[Interactions and regulation (reference wiring, genes placed by orthology)]
  EGF activates EGFR.
  EGFR activates PLCG1/PLCG2/104345319 [PLCG1], CRK/CRKL and SHC1/SHC3/SHC4 by phosphorylation.
  EGFR activates SRC and GRB2.
  PLCG1/PLCG2/104345319 [PLCG1] is linked to CAMK2D/CAMK2G/CAMK2A via D-myo-Inositol 1,4,5-trisphosphate.
  PLCG1/PLCG2/104345319 [PLCG1] is linked to PRKCA via Diacylglycerol.
  CRK/CRKL activates ABL1.
  SHC1/SHC3/SHC4 activates GRB2.
  GRB2 activates SOS2/SOS1.
  SOS2/SOS1 activates HRAS/KRAS/NRAS.
  HRAS/KRAS/NRAS activates BRAF/RAF1.
  BRAF/RAF1 activates MAP2K1/MAP2K2 by phosphorylation.
  MAP2K1/MAP2K2 activates MAPK1 by phosphorylation.
  GRB2 activates GAB1.
  GAB1 activates PIK3CB group (PIK3CB, PIK3CA, PIK3CD, PIK3R3, PIK3R1, PIK3R2).
  PIK3CB group is linked to AKT3/AKT1 via Phosphatidylinositol-3,4,5-trisphosphate.
  AKT3/AKT1 activates MTOR by phosphorylation.
  AKT3/AKT1 inhibits CDKN1B and CDKN1A/104351847 [CDKN1A] by phosphorylation.
  MTOR activates RPS6KB1 by phosphorylation.
  MTOR inhibits EIF4EBP1 by phosphorylation.
  EGFR activates PLCG1/PLCG2/104345319 [PLCG1], CBL/CBLB and CRK/CRKL by phosphorylation.
  EGFR activates SRC and GRB2.
  EGFR acts indirectly on NCK2.
  NCK2 activates PAK1 group (PAK1, PAK2, PAK5, PAK6, 104343515 [PAK3], 104348641 [PAK3]).
  AREG activates EGFR.
  BTC activates EGFR.
  HBEGF activates EGFR.
  EREG activates EGFR.
  MAPK9/MAPK8 activates JUN by phosphorylation.

[Genes]
  EGF (104343767): pro-epidermal growth factor [K04357]
  AREG (104344880): amphiregulin [K09782]
  EGFR (104345569): epidermal growth factor receptor [K04361; EC 2.7.10.1]
  PLCG1 (104342512): 1-phosphatidylinositol 4,5-bisphosphate phosphodiesterase gamma-1 [K01116; EC 3.1.4.11]
  104345319: LOW QUALITY PROTEIN: 1-phosphatidylinositol 4,5-bisphosphate phosphodiesterase gamma-1-like [K01116; EC 3.1.4.11]
  PLCG2 (104352535): LOW QUALITY PROTEIN: 1-phosphatidylinositol 4,5-bisphosphate phosphodiesterase gamma-2 [K05859; EC 3.1.4.11]
  CAMK2D (104345854): calcium/calmodulin-dependent protein kinase type II subunit delta [K04515; EC 2.7.11.17]
  CAMK2G (104353152): calcium/calmodulin-dependent protein kinase type II subunit gamma-like [K04515; EC 2.7.11.17]
  CAMK2A (104344618): calcium/calmodulin-dependent protein kinase type II subunit alpha [K04515; EC 2.7.11.17]
  PRKCA (104346869): protein kinase C alpha type [K02677; EC 2.7.11.13]
  CBL (104343605): LOW QUALITY PROTEIN: E3 ubiquitin-protein ligase CBL-like [K04707; EC 2.3.2.27]
  CBLB (104344126): LOW QUALITY PROTEIN: E3 ubiquitin-protein ligase CBL-B [K22517; EC 2.3.2.27]
  SRC (104354798): proto-oncogene tyrosine-protein kinase Src [K05704; EC 2.7.10.2]
  CRK (104351617): LOW QUALITY PROTEIN: adapter molecule crk [K04438]
  CRKL (104353792): crk-like protein [K04438]
  ABL1 (104345908): tyrosine-protein kinase ABL1 isoform X1 [K06619; EC 2.7.10.2]
  NCK2 (104348654): cytoplasmic protein NCK2 [K19862]
  PAK1 (104347740): serine/threonine-protein kinase PAK 1 [K04409; EC 2.7.11.1]
  PAK2 (104345185): serine/threonine-protein kinase PAK 2 [K04410; EC 2.7.11.1]
  104343515: LOW QUALITY PROTEIN: serine/threonine-protein kinase PAK 3-like [K05733; EC 2.7.11.1]
  104348641: LOW QUALITY PROTEIN: serine/threonine-protein kinase PAK 3-like [K05733; EC 2.7.11.1]
  PAK5 (104348090): serine/threonine-protein kinase PAK 7 [K05736; EC 2.7.11.1]
  PAK6 (104354540): serine/threonine-protein kinase PAK 6 isoform X1 [K05735; EC 2.7.11.1]
  MAPK9 (104351895): mitogen-activated protein kinase 9 isoform X1 [K04440; EC 2.7.11.24]
  MAPK8 (104354569): mitogen-activated protein kinase 8 [K04440; EC 2.7.11.24]
  JUN (104348545): transcription factor AP-1 [K04448]
  BTC (104341314): probetacellulin [K09783]
  HBEGF (104348169): proheparin-binding EGF-like growth factor [K08523]
  EREG (104346671): proepiregulin [K09784]
  NRG1 (104348048): pro-neuregulin-1, membrane-bound isoform isoform X1 [K05455]
  SHC1 (104345663): SHC-transforming protein 1 [K06279]
  SHC3 (104343238): SHC-transforming protein 3 [K17448]
  SHC4 (104346282): LOW QUALITY PROTEIN: SHC-transforming protein 4 [K17449]
  GRB2 (104354130): growth factor receptor-bound protein 2 [K04364]
  SOS2 (104342477): LOW QUALITY PROTEIN: son of sevenless homolog 2 [K03099]
  SOS1 (104348272): son of sevenless homolog 1 [K03099]
  HRAS (104354294): GTPase HRas [K02833]
  KRAS (104346358): GTPase KRas isoform X1 [K07827]
  NRAS (104346001): GTPase NRas [K07828]
  BRAF (104353259): serine/threonine-protein kinase B-raf [K04365; EC 2.7.11.1]
  RAF1 (104354943): RAF proto-oncogene serine/threonine-protein kinase isoform X1 [K04366; EC 2.7.11.1]
  MAP2K1 (104344158): dual specificity mitogen-activated protein kinase kinase 1-like [K04368; EC 2.7.12.2]
  MAP2K2 (104349592): dual specificity mitogen-activated protein kinase kinase 2 [K04369; EC 2.7.12.2]
  MAPK1 (104343823): LOW QUALITY PROTEIN: mitogen-activated protein kinase 1-like [K04371; EC 2.7.11.24]
  GAB1 (104343649): LOW QUALITY PROTEIN: GRB2-associated-binding protein 1 [K09593]
  NRG3 (104354092): pro-neuregulin-3, membrane-bound isoform [K05457]
  NRG4 (104341462): pro-neuregulin-4, membrane-bound isoform [K05458]
  PIK3CB (104351828): phosphatidylinositol 4,5-bisphosphate 3-kinase catalytic subunit beta isoform [K00922; EC 2.7.1.153]
  PIK3CA (104352555): LOW QUALITY PROTEIN: phosphatidylinositol 4,5-bisphosphate 3-kinase catalytic subunit alpha isoform [K00922; EC 2.7.1.153]
  PIK3CD (104344139): phosphatidylinositol 4,5-bisphosphate 3-kinase catalytic subunit delta isoform [K00922; EC 2.7.1.153]
  PIK3R3 (104341169): phosphatidylinositol 3-kinase regulatory subunit gamma [K02649]
  PIK3R1 (104350040): phosphatidylinositol 3-kinase regulatory subunit alpha isoform X1 [K02649]
  PIK3R2 (104350597): phosphatidylinositol 3-kinase regulatory subunit beta [K02649]
  AKT3 (104347389): RAC-gamma serine/threonine-protein kinase [K04456; EC 2.7.11.1]
  AKT1 (104354127): RAC-alpha serine/threonine-protein kinase [K04456; EC 2.7.11.1]
  MTOR (104355097): LOW QUALITY PROTEIN: serine/threonine-protein kinase mTOR [K07203; EC 2.7.11.1]
  RPS6KB1 (104349576): ribosomal protein S6 kinase beta-1 isoform X1 [K04688; EC 2.7.11.1]
  EIF4EBP1 (104345951): eukaryotic translation initiation factor 4E-binding protein 1 [K07205]
  CDKN1B (104346494): cyclin-dependent kinase inhibitor 1B [K06624]
  CDKN1A (104351310): cyclin-dependent kinase inhibitor 1 [K06625]
  104351847: cyclin-dependent kinase inhibitor 1-like [K06625]

Name of this pathway: ErbB signaling pathway - Leptosomus discolor (cuckoo roller)
KEGG pathway ldi04012
Class: Environmental Information Processing > Signal transduction
